Protein homeostasis > autophagy > initiation complex > kinase component ATG1
Daucus carota, MapMan bin assignment (PLAZA 5.0)

Identifier: 19.3.1.1
Parent bin: Protein homeostasis > autophagy > initiation complex

Genes assigned to this bin (2):
- DCAR_012134
- DCAR_028772
